Pathway: Non-homologous end-joining - Mus caroli (Ryukyu mouse)
KEGG pathway mcal03450
Organism: Mus caroli (Ryukyu mouse) (Eukaryotes > Animals > Mammals > Rodents)
Derived from the reference map by orthology, which does not show that the pathway is active here.
Class: Genetic Information Processing > Replication and repair

Nonhomologous end joining (NHEJ) eliminates DNA double-strand breaks (DSBs) by direct ligation. NHEJ involves binding of the KU heterodimer to double-stranded DNA ends, recruitment of DNA-PKcs (MRX complex in yeast), processing of ends, and recruitment of the DNA ligase IV (LIG4)-XRCC4 complex, which brings about ligation. A recent study shows that bacteria accomplish NHEJ using just two proteins (Ku and DNA ligase), whereas eukaryotes require many factors. NHEJ repairs DSBs at all stages of the cell cycle, bringing about the ligation of two DNA DSBs without the need for sequence homology, and so is error-prone.

## Genes
Dntt (110285762): DNA nucleotidylexotransferase [K00977; EC 2.7.7.31]
Poll (110285482): DNA polymerase lambda [K03512; EC 2.7.7.7, 4.2.99.-]
Polm (110305716): DNA polymerase mu [K03513; EC 2.7.7.7]
Fen1 (110285841): flap endonuclease 1 [K04799; EC 3.1.-.-]
Prkdc (110311468): DNA-dependent protein kinase catalytic subunit [K06642; EC 2.7.11.1]
Lig4 (110300200): DNA ligase 4 [K10777; EC 6.5.1.1]
Mre11 (110301322): double-strand break repair protein MRE11 [K10865]
Rad50 (110305746): DNA repair protein RAD50 [K10866; EC 3.6.-.-]
Xrcc6 (110310077): ATP-dependent DNA helicase 2 subunit 1 [K10884]
Xrcc5 (110290085): ATP-dependent DNA helicase 2 subunit 2 [K10885]
Xrcc4 (110307852): DNA-repair protein XRCC4 [K10886]
Dclre1c (110289295): DNA cross-link repair 1C protein [K10887; EC 3.1.-.-]
Nhej1 (110294201): non-homologous end-joining factor 1 [K10980]
